Glycine biosynthesis in Mycoplasmopsis gallinarum

Class: Amino-acid biosynthesis. Proteins placed by automatic annotation (unreviewed entries).

Sub-pathway: glycine from L-serine
Step 1 of 1: glycine hydroxymethyltransferase (EC 2.1.2.1). Genes: glyA (MGALLINA_01710, A0A168RMJ2)
  (6R)-5,10-methylene-5,6,7,8-tetrahydrofolate + glycine + H2O = (6S)-5,6,7,8-tetrahydrofolate + L-serine [RHEA:15481]
